Organism: Flavobacterium terrigena. Proteins placed by automatic annotation (unreviewed entries).

Other members. Genes: SAMN05660918_1840 (A0A1H6UFA2)

Pathway: methylamine degradation (one-carbon metabolism) in Flavobacterium terrigena.
